# DNA damage response > base excision repair (BER) > apurinic/apyrimidinic (AP) endonuclease activities > AP-endonuclease (ARP)

Organism: Solanum tuberosum
Source: MapMan bin assignment (PLAZA 5.0)

Genes assigned to this bin (1):
- PGSC0003DMG402012723

Identifier: 14.5.10.3
Parent bin: DNA damage response > base excision repair (BER) > apurinic/apyrimidinic (AP) endonuclease activities
